# Other glycan degradation - Haemophilus pittmaniae
KEGG pathway hpit00511
Organism: Haemophilus pittmaniae (Prokaryotes > Bacteria > other Gammaproteobacteria > Haemophilus)
The steps and any description are KEGG's general ones. This genome's genes are matched to them by orthology.
Class: Metabolism > Glycan biosynthesis and metabolism

[Genes]
- ebgA (NCTC13334_01930): beta-D-galactosidase [K01190; EC 3.2.1.23]
- strH (NCTC13334_01478): Beta-N-acetylhexosaminidase precursor [K12373; EC 3.2.1.52]
